Pathway: Methane metabolism - Cytobacillus solani
KEGG pathway csoa00680
Organism: Cytobacillus solani (Prokaryotes > Bacteria > Bacilli > Cytobacillus)
Genes are placed on KEGG's reference pathway by orthology. The organism may not use every step.
Only part of this genome's gene assignments is listed here.
Class: Metabolism > Energy metabolism

Methane is metabolized principally by methanotrophs and methanogens in the global carbon cycle. Methanotrophs consume methane as the only source of carbon, while methanogens produce methane as a metabolic byproduct. Methylotrophs, which are microorganisms that can obtain energy for growth by oxidizing one-carbon compounds, such as methanol and methane, are situated between methanotrophs and methanogens. Methanogens can obtain energy for growth by converting a limited number of substrates to methane under anaerobic conditions. Three types of methanogenic pathways are known: CO2 to methane, methanol to methane, and acetate to methane. Methanogens use 2-mercaptoethanesulfonate (CoM; coenzyme M) as the terminal methyl carrier in methanogenesis and have four enzymes for CoM biosynthesis. Coenzyme B-Coenzyme M heterodisulfide reductase (Hdr), requiring for the final reaction steps of methanogenic pathway, is divided into two types: cytoplasmic HdrABC in most methanogens and membrane-bound HdrED in Methanosarcina species. In methanotrophs and methyltrophs methane is oxidized to form formaldehyde, which is at the diverging point for further oxidation to CO2 for energy source and assimilation for biosynthesis. There are three pathways that convert formaldehyde to C2 or C3 compounds: serine pathway, ribulose monophosphate pathway, and xylulose monophosphate pathway. The first two pathways are found in prokaryotes and the third is found in yeast. As a special case of methylotrophs, various amines can be used as carbon sources in trimethylamine metabolism.

## Serine biosynthesis, glycerate-3P => serine (module M00020, partly present)
1) 3-Phospho-D-glycerate => 3-Phosphonooxypyruvate. 3-Phospho-D-glycerate + NAD+ <=> 3-Phosphonooxypyruvate + NADH + H+ (R01513, EC 1.1.1.95). Catalysed by D-3-phosphoglycerate dehydrogenase / 2-oxoglutarate reductase: serA (LIS82_18420).
2) 3-Phosphonooxypyruvate => O-Phospho-L-serine. O-Phospho-L-serine + 2-Oxoglutarate <=> 3-Phosphonooxypyruvate + L-Glutamate (R04173, EC 2.6.1.52). Catalysed by phosphoserine aminotransferase: serC (LIS82_08515).
3) O-Phospho-L-serine => L-Serine. Reaction R00582.

## Formaldehyde assimilation, ribulose monophosphate pathway (module M00345, partly present)
1) D-Ribulose 5-phosphate + Formaldehyde => D-arabino-Hex-3-ulose 6-phosphate. Reaction R05338.
2) D-arabino-Hex-3-ulose 6-phosphate => D-Fructose 6-phosphate. Reaction R05339.
3) D-Fructose 6-phosphate => D-Fructose 1,6-bisphosphate. ATP + D-Fructose 6-phosphate <=> ADP + D-Fructose 1,6-bisphosphate (R00756, EC 2.7.1.11). Catalysed by 6-phosphofructokinase 1: pfkA (LIS82_20870).
4) D-Fructose 1,6-bisphosphate <=> D-Glyceraldehyde 3-phosphate. D-Fructose 1,6-bisphosphate <=> Glycerone phosphate + D-Glyceraldehyde 3-phosphate (R01068, EC 4.1.2.13). Catalysed by fructose-bisphosphate aldolase, class II: LIS82_25380, fba (LIS82_25940).

## Further reactions
- Glycine => L-Serine. 5,10-Methylenetetrahydrofolate + Glycine + H2O <=> Tetrahydrofolate + L-Serine (R00945, EC 2.1.2.1). Catalysed by glycine hydroxymethyltransferase: LIS82_25280, LIS82_25335.
- 2-Phospho-D-glycerate <=> Phosphoenolpyruvate. 2-Phospho-D-glycerate <=> Phosphoenolpyruvate + H2O (R00658, EC 4.2.1.11). Catalysed by enolase 1/2/3: eno (LIS82_23810).
- Oxaloacetate => (S)-Malate. (S)-Malate + NAD+ <=> Oxaloacetate + NADH + H+ (R00342, EC 1.1.1.37). Catalysed by malate dehydrogenase: mdh (LIS82_20840).
- Acetate <=> Acetyl phosphate. ATP + Acetate <=> ADP + Acetyl phosphate (R00315, EC 2.7.2.1). Catalysed by acetate kinase: LIS82_20975.
- Acetyl phosphate <=> Acetyl-CoA. Acetyl-CoA + Orthophosphate <=> CoA + Acetyl phosphate (R00230, EC 2.3.1.8). Catalysed by phosphate acetyltransferase: pta (LIS82_25515).
- Acetate <=> Acetyl-CoA. ATP + Acetate + CoA <=> AMP + Diphosphate + Acetyl-CoA (R00235, EC 6.2.1.1). Catalysed by acetyl-CoA synthetase: LIS82_21030, acsA (LIS82_21110).
- (2R)-3-Sulfolactate => 3-Sulfopyruvate. (2R)-3-Sulfolactate + NAD+ <=> 3-Sulfopyruvate + NADH + H+ (R07136, EC 1.1.1.37). Catalysed by malate dehydrogenase: mdh.
- D-Fructose 1,6-bisphosphate => D-Fructose 6-phosphate. D-Fructose 1,6-bisphosphate + H2O <=> D-Fructose 6-phosphate + Orthophosphate (R00762, EC 3.1.3.11). Catalysed by fructose-1,6-bisphosphatase II: glpX (LIS82_01115), glpX (LIS82_25365).
- L-Serine => 5,10-Methylenetetrahydromethanopterin. L-Serine + 5,6,7,8-Tetrahydromethanopterin <=> 5,10-Methylenetetrahydromethanopterin + Glycine + H2O (R09099, EC 2.1.2.1). Catalysed by glycine hydroxymethyltransferase: LIS82_25280, LIS82_25335.
- 2-Phospho-D-glycerate <=> 3-Phospho-D-glycerate (R01518, EC 5.4.2.11, 5.4.2.12). Catalysed by 2,3-bisphosphoglycerate-dependent phosphoglycerate mutase: LIS82_09615, LIS82_14855, LIS82_15225, LIS82_23710; 2,3-bisphosphoglycerate-independent phosphoglycerate mutase: gpmI (LIS82_23815); 2,3-bisphosphoglycerate-independent phosphoglycerate mutase: apgM (LIS82_13380).
- Formate => CO2. Formate + NAD+ <=> H+ + CO2 + NADH (R00519, EC 1.17.1.9). Catalysed by formate dehydrogenase major subunit: fdnG (LIS82_25585).
- Acetyl-CoA => Pyruvate. 2 Reduced ferredoxin + Acetyl-CoA + CO2 + 2 H+ <=> 2 Oxidized ferredoxin + Pyruvate + CoA (R01196, EC 1.2.7.1). Catalysed by pyruvate ferredoxin oxidoreductase alpha subunit: LIS82_10125; pyruvate ferredoxin oxidoreductase gamma subunit: LIS82_10120.
- S-(Hydroxymethyl)glutathione => S-Formylglutathione. S-(Hydroxymethyl)glutathione + NAD+ <=> S-Formylglutathione + NADH + H+ (R06983, EC 1.1.1.284). Catalysed by S-(hydroxymethyl)glutathione dehydrogenase / alcohol dehydrogenase: LIS82_14100.
